Histidine biosynthesis I

Organism: Capsella rubella
Source: Plant Reactome R-CRU-1119509; GO: L-histidine biosynthetic process (GO:0000105)

Inferred computationally, by protein orthology, from the curated rice pathway; names of forms and residue numbers follow that pathway's proteins.

Part of: Amino acid biosynthesis

Steps in order:

(1) Imidazoleglycerol-phosphate dehydratase
Equation: D-erythro-imidazole-glycerol-phosphate -> imidazole acetol-phosphate + H2O
Compartment: plastid stroma
Catalysed by: Homologues of imidazoleglycerol-phosphate dehydratase (LOC_OS04G52710.1), imidazoleglycerol-phosphate dehydratase activity (EC 4.2.1.19)
Where:
  D-erythro-imidazole-glycerol-phosphate = D-erythro-1-(imidazol-4-yl)glycerol 3-phosphate
  imidazole acetol-phosphate = 3-(imidazol-4-yl)-2-oxopropyl dihydrogen phosphate
  Homologues of imidazoleglycerol-phosphate dehydratase (LOC_OS04G52710.1) = any of Carubv10015773m, Carubv10005413m
Leads to: step 2

(2) Histidinol-phosphate aminotransferase
Equation: imidazole acetol-phosphate + L-Glu -> L-histidinol-phosphate + 2OG
Compartment: plastid stroma
Catalysed by: Carubv10020377m, L-histidinol-phosphate:2-oxoglutarate transaminase activity (EC 2.6.1.9)
Where:
  L-Glu = L-glutamate(1-)
  2OG = 2-oxoglutarate(2-)
Leads to: step 3

(3) Histidinol-phosphatase
Equation: L-histidinol-phosphate + H2O -> L-histidinol + Pi
Compartment: plastid stroma
Catalysed by: Carubv10007096m, histidinol-phosphatase activity (EC 3.1.3.15)
Leads to: step 4

(4) Histidinol dehydrogenase
Equation: L-histidinol + NAD+ -> NADH + L-histidinal
Compartment: plastid stroma
Catalysed by: Carubv10026351m, histidinol dehydrogenase activity (EC 1.1.1.23)
Leads to: step 5

(5) Histidinol dehydrogenase
Equation: NAD+ [plastid stroma] + H2O [plastid stroma] + L-histidinal [plastid stroma] -> L-His [cytosol] + NADH [plastid stroma]
Catalysed by: Carubv10026351m [plastid stroma], histidinol dehydrogenase activity (EC 1.1.1.23)
Where:
  L-His = L-histidine zwitterion

(6) ATP phosphoribosyltransferase
Equation: PRPP + ATP -> phosphoribosyl-ATP + PPi
Compartment: plastid stroma
Catalysed by: Homologues of ATP phosphoribosyltransferase (LOC_OS03G04169.1), ATP phosphoribosyltransferase activity (EC 2.4.2.17)
Where:
  PRPP = 5-O-phosphono-alpha-D-ribofuranosyl diphosphate
  phosphoribosyl-ATP = 1-(5-phospho-D-ribosyl)-ATP
  Homologues of ATP phosphoribosyltransferase (LOC_OS03G04169.1) = any of Carubv10020604m, Carubv10011733m
Leads to: step 7

(7) Phosphoribosyl-ATP pyrophosphatase
Equation: phosphoribosyl-ATP + H2O -> PPi + phosphoribosyl-AMP
Compartment: plastid stroma
Catalysed by: Homologues of phosphoribosyl-ATP pyrophosphohydrolase (LOC_OS01G16940.1), phosphoribosyl-ATP diphosphatase activity (EC 3.6.1.31)
Where:
  phosphoribosyl-AMP = 1-(5-phospho-beta-D-ribosyl)-5'-AMP
  Homologues of phosphoribosyl-ATP pyrophosphohydrolase (LOC_OS01G16940.1) = any of Carubv10009971m, Carubv10010330m
Leads to: step 8

(8) Phosphoribosyl-AMP cyclohydrolase
Equation: phosphoribosyl-AMP + H2O -> phosphoribosylformiminoAICAR-phosphate
Compartment: plastid stroma
Catalysed by: Homologues of phosphoribosyl-ATP pyrophosphohydrolase (LOC_OS01G16940.1), phosphoribosyl-AMP cyclohydrolase activity (EC 3.5.4.19)
Where:
  phosphoribosylformiminoAICAR-phosphate = 1-(5-phospho-beta-D-ribosyl)-5-[(5-phospho-beta-D-ribosylamino)methylideneamino]imidazole-4-carboxamide

Participating genes (9): Carubv10005413m, Carubv10007096m, Carubv10009971m, Carubv10010330m, Carubv10011733m, Carubv10015773m, Carubv10020377m, Carubv10020604m, Carubv10026351m